# Chromatin organisation > nucleosome remodeling > SWI/SNF chromatin remodeling complexes > plant-specific components > component LFR

Organism: Lonicera japonica
Source: MapMan bin assignment (PLAZA 5.0)

Genes assigned to this bin (1):
- Lj3A720G71

Identifier: 12.4.1.3.1
Parent bin: Chromatin organisation > nucleosome remodeling > SWI/SNF chromatin remodeling complexes > plant-specific components
